Acetoin degradation in Streptomyces tsukubensis NRRL18488

Class: Ketone degradation. Proteins placed by automatic annotation (unreviewed entries).

Other members. Genes: STSU_014520 (A0A7G3UQM7)
